Nitrogen metabolism in Clunio marinus

Class: Energy metabolism. Proteins placed by automatic annotation (unreviewed entries).

Member: glutamate synthase (NADH) (EC 1.4.1.14). Genes: CLUMA_CG011158 (A0A1J1IC53)
  2 L-glutamate + NAD(+) = L-glutamine + 2-oxoglutarate + NADH + H(+) [RHEA:13753]
